Lipid metabolism > lipid degradation > triacylglycerol lipase activities > monoacylglycerol lipase
Malus domestica, MapMan bin assignment (PLAZA 5.0)

Identifier: 5.7.1.1
Parent bin: Lipid metabolism > lipid degradation > triacylglycerol lipase activities

Genes assigned to this bin (9):
MD09G1252900, MD10G1300100, MD11G1309800, MD07G1188700, MD17G1244600, MD03G1288300, MD16G1041900, MD01G1119700, MD16G1042000
